Organism: Lonicera japonica
Source: MapMan bin assignment (PLAZA 5.0)

Genes assigned to this bin (3):
- Lj4C789G13
- Lj5A195T75
- Lj9C375G10

MapMan bin: Nucleotide metabolism > deoxynucleotides > biosynthesis > thymidylate synthase
Identifier: 6.3.1.2
Parent bin: Nucleotide metabolism > deoxynucleotides > biosynthesis
